Organism: Solanum tuberosum
Source: MapMan bin assignment (Mercator4 v7, UniTato)

Genes assigned to this bin (3):
- Soltu.DM.06G025080
- Soltu.DM.08G027850
- Soltu.DM.12G012260

MapMan bin: Cytoskeleton organisation > microtubular network > Kinesin microtubule-based motor protein activities > Kinesin-14-type motor protein activities > kinesin motor protein *(KIN14j/KIN14k/KIN14l/KIN14m)
Identifier: 20.1.3.12.7
Parent bin: Cytoskeleton organisation > microtubular network > Kinesin microtubule-based motor protein activities > Kinesin-14-type motor protein activities
